Gut microbiome atlas model msp_0834: beta-Alanine metabolism
Organism: unclassified Dialister (metagenomic species pangenome msp_0834)
6 reactions.
The model file names no subsystems; reactions are grouped by the subsystem or pathway that their identifiers have in BiGG, VMH, KEGG or MetaCyc, so a group may be only a fragment of its pathway.

1. Malonyl-CoA carboxy-lyase, EC 4.1.1.9
   H+ + Malonyl-CoA → CO2 + Acetyl-CoA  (cytosol)

2. L-Aspartate 1-carboxy-lyase, EC 4.1.1.11, 4.1.1.15
   L-Aspartate + H+ → CO2 + beta-Alanine  (cytosol)

3. 3-Aminopropanoate:2-oxoglutarate aminotransferase, EC 2.6.1.19, 2.6.1.55
   2-Oxoglutarate + beta-Alanine ⇌ L-Glutamate + 3-Oxopropanoate  (cytosol)

4. (R)-Pantoate:beta-alanine ligase (AMP-forming), EC 6.3.2.1
   ATP + beta-Alanine + Pantoate → PPi + AMP + PAN  (cytosol)

5. beta-Aminopropion aldehyde:NAD+ oxidoreductase, EC 1.2.1.3
   H2O + NAD + 3-Aminopropanal → NADH + 2 H+ + beta-Alanine  (cytosol)

6. Propanoyl-CoA:(acceptor) 2,3-oxidoreductase, EC 1.3.99.3
   Acrylyl-CoA + FADH2 → FAD + Propionyl-CoA  (cytosol)